Glycolysis in Metallosphaera tengchongensis

Class: Carbohydrate degradation. Proteins placed by automatic annotation (unreviewed entries).

Sub-pathway: D-glyceraldehyde 3-phosphate from glycerone phosphate
Step 1 of 1: triose-phosphate isomerase (EC 5.3.1.1). Genes: tpiA (GWK48_00830, A0A6N0NR08)
  D-glyceraldehyde 3-phosphate = dihydroxyacetone phosphate [RHEA:18585]

Sub-pathway: pyruvate from D-glyceraldehyde 3-phosphate
Step 1 of 5: glyceraldehyde-3-phosphate dehydrogenase (phosphorylating) (EC 1.2.1.12); glyceraldehyde-3-phosphate dehydrogenase (NAD(P)(+)) (phosphorylating) (EC 1.2.1.59). Genes: gap (GWK48_01855, A0A6N0NT69)
  D-glyceraldehyde 3-phosphate + phosphate + NAD(+) = (2R)-3-phospho-glyceroyl phosphate + NADH + H(+) [RHEA:10300]
  D-glyceraldehyde 3-phosphate + phosphate + NADP(+) = (2R)-3-phospho-glyceroyl phosphate + NADPH + H(+) [RHEA:10296]
Step 2 of 5: phosphoglycerate kinase (EC 2.7.2.3). Genes: pgk (GWK48_01860, A0A6N0NZG8)
  (2R)-3-phosphoglycerate + ATP = (2R)-3-phospho-glyceroyl phosphate + ADP [RHEA:14801]
Step 3 of 5: phosphoglycerate mutase (2,3-diphosphoglycerate-dependent) (EC 5.4.2.11); phosphoglycerate mutase (2,3-diphosphoglycerate-independent) (EC 5.4.2.12). Genes: apgM (GWK48_04820, A0A6N0NSX2)
  (2R)-2-phosphoglycerate = (2R)-3-phosphoglycerate [RHEA:15901]
Step 4 of 5: phosphopyruvate hydratase (EC 4.2.1.11). Genes: eno (GWK48_01955, A0A6N0NU73)
  (2R)-2-phosphoglycerate = phosphoenolpyruvate + H2O [RHEA:10164]
Step 5 of 5: pyruvate kinase (EC 2.7.1.40). Genes: pyk (GWK48_03450, A0A6N0NRR8)
  pyruvate + ATP = phosphoenolpyruvate + ADP + H(+) [RHEA:18157]
